A KEGG organism pathway
Organism: Leptotrichia alba (Prokaryotes > Bacteria > Fusobacteriota > Leptotrichia)
Projected from a reference pathway through KEGG orthologs, so not all of it need apply to this organism.
Only part of this genome's gene assignments is listed here.

Reactions:
* 2,5-Diamino-6-(5-phospho-D-ribosylamino)pyrimidin-4(3H)-one => 5-Amino-6-(5'-phosphoribosylamino)uracil. 2,5-Diamino-6-(5-phospho-D-ribosylamino)pyrimidin-4(3H)-one + H2O <=> 5-Amino-6-(5'-phosphoribosylamino)uracil + Ammonia (R03459, EC 3.5.4.26). Catalysed by diaminohydroxyphosphoribosylaminopyrimidine deaminase / 5-amino-6-(5-phosphoribosylamino)uracil reductase: ribD (AB8B28_04620).
* 5-Amino-6-(5'-phosphoribosylamino)uracil => 5-Amino-6-(5'-phospho-D-ribitylamino)uracil. 5-Amino-6-(5'-phospho-D-ribitylamino)uracil + NADP+ <=> 5-Amino-6-(5'-phosphoribosylamino)uracil + NADPH + H+ (R03458, EC 1.1.1.193). Catalysed by diaminohydroxyphosphoribosylaminopyrimidine deaminase / 5-amino-6-(5-phosphoribosylamino)uracil reductase: ribD.
* 5-Amino-6-(1-D-ribitylamino)uracil + L-3,4-Dihydroxybutan-2-one 4-phosphate => 6,7-Dimethyl-8-(D-ribityl)lumazine. 5-Amino-6-(1-D-ribitylamino)uracil + L-3,4-Dihydroxybutan-2-one 4-phosphate <=> 6,7-Dimethyl-8-(D-ribityl)lumazine + 2 H2O + Orthophosphate (R04457, EC 2.5.1.78). Catalysed by 6,7-dimethyl-8-ribityllumazine synthase: ribE (AB8B28_04615).
* FMN => Riboflavin. FMN + H2O <=> Riboflavin + Orthophosphate (R00548, EC 3.1.3.2). Catalysed by acid phosphatase (class B): aphA (AB8B28_10320).

The pathway described above: Riboflavin metabolism - Leptotrichia alba
KEGG pathway lala00740
Class: Metabolism > Metabolism of cofactors and vitamins
